EMBL GEMs Terribacillus halophilus T h1: Alanine and Aspartate Metabolism
Organism: Terribacillus halophilus T h1
7 reactions and 9 genes.
The model file names no subsystems; reactions are grouped by the subsystem or pathway that their identifiers have in BiGG, VMH, KEGG or MetaCyc, so a group may be only a fragment of its pathway.

1. Alanine racemase, EC 5.1.1.1
   L-Alanine <=> D-Alanine  (cytosol)
   Genes: WP_077305199.1

2. D-Amino acid dehydrogenase, EC 1.4.99.1
   D-Alanine + FAD + H2O => FADH2 + Ammonium + Pyruvate  (cytosol)
   Genes: WP_077306727.1

3. L-alanine transaminase, EC 2.6.1.2
   2-Oxoglutarate + L-Alanine <=> L-Glutamate + Pyruvate  (cytosol)
   Genes: WP_077305472.1

4. E L-alanine-alpha-keto acid aminotransferase, EC 2.6.1.12
   L-Alanine + Oxaloacetate <=> L-Aspartate + Pyruvate  (cytosol)
   Genes: WP_077309095.1

5. Asparagine synthase (glutamine-hydrolysing), EC 6.3.5.4
   L-Aspartate + ATP + L-Glutamine + H2O => AMP + L-Asparagine + L-Glutamate + H+ + Diphosphate  (cytosol)
   Genes: WP_077307943.1 or WP_077310260.1

6. L-asparaginase, EC 3.5.1.38
   L-Asparagine + H2O => L-Aspartate + Ammonium  (cytosol)
   Genes: WP_077306921.1 or WP_077308938.1

7. L-aspartase, EC 4.3.1.1
   L-Aspartate => Fumarate + Ammonium  (cytosol)
   Genes: WP_077306919.1

Genes: WP_077305199.1, WP_077305472.1, WP_077306921.1, WP_077308938.1, WP_077307943.1, WP_077310260.1, WP_077306919.1, WP_077309095.1, WP_077306727.1